Threonine biosynthesis in Desulfoglaeba alkanexedens ALDC

Genome GCF_005377625.1 (Thermodesulfobacteriota); 1 of 3 orthologous groups present.

- ThrC, Threonine synthase (COG0498; EC 4.2.3.1): FDQ92_RS11420 (WP_137425012.1, 502 aa)
  O-phospho-L-homoserine + H2O = L-threonine + phosphate
Not found in this genome: ThrB (COG0083), SrkA (COG2334)
